A KEGG organism pathway
Organism: Georgenia wutianyii (Prokaryotes > Bacteria > Actinomycetota > Georgenia)
Genes are placed on KEGG's reference pathway by orthology. The organism may not use every step.
Only part of this genome's gene assignments is listed here.

[Genes]
  dnaK (FE251_14485): molecular chaperone DnaK [K04043]
  groL (FE251_01530): chaperonin GroEL [K04077; EC 5.6.1.7]

Name of this pathway: Integrated stress response (ISR) signaling pathway - Georgenia wutianyii
KEGG pathway gez04156
Class: Cellular Processes > Cell growth and death
